Carbohydrate-active enzymes of one genome, by CAZy family (locus or protein name [GenBank protein]).
Glycoside Hydrolases (GH) in 45 proteins; GlycosylTransferases (GT) in 52 proteins; Carbohydrate Esterases (CE) in 4 proteins; Carbohydrate-Binding Modules (CBM) in 10 proteins

GH1
  I635_18980 [AGP99289.1]
GH2
  I635_01330 (LacZ) [AGP95813.1]
  I635_01150 [AGP95777.1]
  I635_16180 [AGP98743.1]
GH3
  I635_18970 [AGP99287.1]
  I635_19780 [AGP99447.1]
  I635_02700 [AGP96085.1]
  I635_08330 [AGP97190.1]
GH8
  I635_17110 [AGP98923.1]
GH10
  I635_19745 [AGP99440.1]
GH11
  I635_19800 [AGP99451.1]
GH13
  I635_13000 [AGP98115.1]
  I635_12555 [AGP98026.1]
  I635_10355 [AGP97591.1]
  I635_10365 [AGP97593.1]
  I635_11300 [AGP97780.1]
  I635_18630 [AGP99221.1]
  I635_10350 [AGP97590.1]
GH23
  I635_02910 [AGP96125.1]
  I635_04910 [AGP96519.1]
GH23+CBM50+CBM50+CBM50
  I635_12500 [AGP98015.1]
GH31
  I635_19500 [AGP99393.1]
GH37
  I635_01890 [AGP95923.1]
GH43
  I635_19735 [AGP99438.1]
GH43+CBM91
  I635_16200 [AGP98747.1]
GH51
  I635_19805 [AGP99452.1]
GH63
  I635_15645 [AGP98638.1]
GH67
  I635_16195 [AGP98746.1]
GH73
  I635_05060 [AGP96545.1]
GH77
  I635_12115 (MalQ) [AGP97943.1]
GH103
  I635_12935 [AGP98102.1]
  I635_02125 [AGP95970.1]
GH115
  I635_16175 [AGP98742.1]
GH147
  I635_01140 [AGP95775.1]
GH171
  I635_02710 [AGP96087.1]
GH186
  I635_19625 [AGP99418.1]
GHnc
  I635_06215 [AGP96768.1]
  I635_06345 [AGP96794.1]
  I635_19455 [AGP99384.1]
  I635_10930 [AGP97706.1]
  I635_09105 [AGP97345.1]
  I635_09730 [AGP97468.1]
GT1
  I635_09960 [AGP97514.1]
  I635_01010 [AGP95749.1]
GT2
  I635_19620 [AGP99417.1]
  I635_17120 [AGP98925.1]
  I635_17650 [AGP99031.1]
  I635_04690 [AGP96475.1]
  I635_17680 [AGP99037.1]
  I635_17600 [AGP99021.1]
  I635_05220 [AGP96577.1]
  I635_00215 [AGP95590.1]
  I635_04695 [AGP96476.1]
  I635_01690 [AGP95883.1]
  I635_08280 [AGP97180.1]
  I635_03775 [AGP96296.1]
  I635_05195 [AGP96572.1]
  I635_05210 [AGP96575.1]
  I635_14105 [AGP98336.1]
  I635_08255 [AGP97175.1]
  I635_08270 [AGP97178.1]
GT4
  I635_08275 [AGP97179.1]
  I635_17645 [AGP99030.1]
  I635_14045 [AGP98324.1]
  I635_15540 [AGP98617.1]
  I635_02065 [AGP95958.1]
  I635_17675 [AGP99036.1]
  I635_14060 [AGP98327.1]
  I635_14095 [AGP98334.1]
  I635_13995 [AGP98314.1]
GT5
  I635_01345 (GlgA) [AGP95816.1]
GT9
  I635_02070 [AGP95959.1]
  I635_00285 [AGP95604.1]
GT19
  I635_04860 [AGP96509.1]
GT26
  I635_08285 [AGP97181.1]
GT28
  I635_15070 (MurG) [AGP98527.1]
GT30
  I635_02075 [AGP95960.1]
GT35
  I635_07825 [AGP97089.1]
GT51
  I635_02335 [AGP96012.1]
  I635_02130 [AGP95971.1]
GT81
  I635_11295 [AGP97779.1]
GT83
  I635_01680 [AGP95881.1]
  I635_03765 [AGP96294.1]
GT119
  I635_15075 [AGP98528.1]
  I635_09735 [AGP97469.1]
GT121
  I635_08235 [AGP97171.1]
  I635_14085 [AGP98332.1]
GTnc
  I635_14030 [AGP98321.1]
  I635_12280 [AGP97974.1]
  I635_08400 [AGP97204.1]
  I635_17800 [AGP99061.1]
  I635_05135 [AGP96560.1]
  I635_05200 [AGP96573.1]
  I635_08240 [AGP97172.1]
CE4
  I635_08025 [AGP97129.1]
CE9
  I635_14815 [AGP98476.1]
CE11
  I635_15040 (LpxC) [AGP98521.1]
CE20
  I635_16185 [AGP98744.1]
CBM41+CBM48+GH13
  I635_10330 [AGP97586.1]
CBM48+GH13
  I635_12105 [AGP97941.1]
  I635_12110 [AGP97942.1]
CBM50
  I635_02955 [AGP96134.1]
  I635_00105 [AGP95568.1]
  I635_18790 [AGP99253.1]
CBMnc
  I635_19460 [AGP99385.1]

Together, these records describe Alteromonas mediterranea UM7.